Organism: Petunia axillaris
Source: MapMan bin assignment (PLAZA 5.0)

Genes assigned to this bin (1):
- Peaxi162Scf00841g00210

MapMan bin: Photosynthesis > photophosphorylation > photosystem I > PS-I complex > component PsaL
Identifier: 1.1.4.2.12
Parent bin: Photosynthesis > photophosphorylation > photosystem I > PS-I complex
